One subsystem of 9749 (GEMsforTrophicLevels), a genome-scale metabolic model of Delphinapterus leucas: 106 reactions and 116 genes.

1. HMR_0448, EC 2.7.1.30
   ATP + glycerol → ADP + H+ + sn-glycerol-3-phosphate  (mitochondria)
   Genes: GK5 or ENSDLEG00000016454 or GK or LOC111172100
   Evidence: PMID 6316940

2. HMR_0579, EC 2.3.1.15
   sn-glycerol-3-phosphate + acyl-CoA pool → CoA + 1-acylglycerol-3P pool  (mitochondria)
   Genes: LOC111187451 or GPAT4 or GPAM or GPAT3
   Evidence: PMID 12573444, 17170135, 17389595

3. HMR_0580, EC 2.3.1.51
   1-acylglycerol-3P pool + acyl-CoA pool → CoA + phosphatidate-CL pool  (mitochondria)
   Genes: MBOAT1 or MBOAT2 or ABHD5 or AGPAT5 or PRKN or AGPAT2 or AGPAT1 or LCLAT1 or AGPAT3
   Evidence: PMID 16620771

4. HMR_0581, EC 2.7.7.41
   CTP + H+ + phosphatidate-CL pool → CDP-diacylglycerol-CL pool + PPi  (mitochondria)
   Genes: CDS1 or CDS2
   Evidence: PMID 1330695, 9115637

5. CDP-Diacylglycerol-Glycerol-3-Phosphate 3-Phosphatidyltransferase, EC 2.7.8.5
   CDP-diacylglycerol-CL pool + sn-glycerol-3-phosphate → CMP + H+ + PGP-CL pool  (mitochondria)
   Genes: PGS1
   Evidence: PMID 10799718, 12531542, 566612

6. HMR_0584, EC 3.1.3.27
   H2O + PGP-CL pool → PG-CL pool + Pi  (mitochondria)
   Evidence: PMID 10799718, 12531542, 566612

7. CDP-Diacylglycerol:Phosphatidylglycerol 3-Phosphatidyltransferase, EC 2.7.8.-
   CDP-diacylglycerol-CL pool + PG-CL pool → CL pool + CMP + H+  (mitochondria)
   Genes: CRLS1
   Evidence: PMID 10799718, 12531542, 1550861, 566612, 7833797

8. HMR_0481, EC 1.1.1.8
   DHAP + H+ + NADH → NAD+ + sn-glycerol-3-phosphate  (peroxisome)
   Genes: GPD1 or GPD1L
   Evidence: PMID 17045662, 7772607

9. HMR_0484
   CDP-glycerol + H2O ⇌ CMP + 2 H+ + sn-glycerol-3-phosphate  (cytosol)
   Genes: ADPRM

10. HMR_0483, EC 1.1.5.3
   sn-glycerol-3-phosphate [cytosol] + ubiquinone [mitochondria] → DHAP [cytosol] + ubiquinol [mitochondria]
   Genes: GPD2
   Evidence: PMID 11955283, 2115809, 2923620, 3338458, 340460, 8401296, 8549872, 8579375, 9171333, 9244403, 9559543

11. HMR_0478, EC 1.1.1.94
   DHAP + H+ + NADPH → NADP+ + sn-glycerol-3-phosphate  (cytosol)
   Genes: GPD1
   Evidence: PMID 16460752

12. HMR_0482, EC 1.1.5.3
   FAD + sn-glycerol-3-phosphate → DHAP + FADH2  (cytosol)
   Genes: GPD2

13. HMR_0479, EC 1.1.1.8
   DHAP + H+ + NADH → NAD+ + sn-glycerol-3-phosphate  (cytosol)
   Genes: GPD1 or GPD1L
   Evidence: PMID 17045662, 7772607

14. Phosphatidyl-CMP: Glycerophosphate Phosphatidyltransferase, EC 2.7.8.11
   sn-glycerol-3-phosphate + CDP-diacylglycerol-CL pool → CMP + H+ + PGP-CL pool  (cytosol)
   Genes: PGS1
   Evidence: PMID 10799718

15. Phosphatidylglycerol Phosphate Phosphatase (Homo Sapiens), EC 3.1.3.27
   H2O + PGP-CL pool → Pi + PG-CL pool  (cytosol)
   Genes: PTPMT1
   Evidence: PMID 10799718

16. Cardiolipin Synthase (Homo Sapiens), EC 2.3.1.21
   PG-CL pool + CDP-diacylglycerol-CL pool → CL pool + CMP + H+  (cytosol)
   Genes: CRLS1
   Evidence: PMID 10799718

17. Alkaline Phosphatase, EC 3.1.3.1
   DHAP + H2O → Pi + glycerone  (cytosol)
   Genes: ALPI or ALPL
   Evidence: PMID 3042787

18. HMR_0589, EC 2.3.1.51
   1-acylglycerol-3P pool + acyl-CoA pool → CoA + phosphatidate-LD-PC pool  (cytosol)
   Genes: MBOAT1 or MBOAT2 or ABHD5 or AGPAT5 or PRKN or AGPAT2 or AGPAT1 or LCLAT1 or AGPAT3
   Evidence: PMID 16620771

19. Phosphatidate Phosphatase, EC 3.1.3.4
   H2O + phosphatidate-LD-PC pool → 1,2-diacylglycerol-LD-PC pool + Pi  (cytosol)
   Genes: ENSDLEG00000003909 or LPIN1 or ENSDLEG00000006879 or ENSDLEG00000006883 or PLPP4 or PLPP1 or PLPPR3 or PLPPR4 or LPIN2 or PLPP2 or PLPPR2 or ENSDLEG00000018175 or PLPP3
   Evidence: PMID 8403799, 9370313

20. Diacylglycerol Cholinephosphotransferase, EC 2.7.8.2
   1,2-diacylglycerol-LD-PC pool + CDP-choline → CMP + H+ + PC-LD pool  (cytosol)
   Genes: CHPT1 or CEPT1
   Evidence: PMID 3029085, 6295501

21. HMR_0623, EC 2.7.8.29
   PC-LD pool + serine → choline + PS-LD pool  (cytosol)
   Genes: PTDSS1
   Evidence: PMID 10718344, 10600531

22. HMR_0636, EC 2.7.1.32
   ATP + choline → ADP + H+ + phosphocholine  (cytosol)
   Genes: CHKA or CHKB
   Evidence: PMID 11964179, 1618328, 199433, 9370318

23. HMR_0638, EC 2.7.7.15
   CTP + H+ + phosphocholine → CDP-choline + PPi  (cytosol)
   Genes: PCYT1B or PCYT1A
   Evidence: PMID 10480912, 2557076, 8385107, 9593753

24. HMR_0468, EC 2.7.8.2
   1,2-diacylglycerol-bile-PC pool + CDP-choline → bile-PC pool + CMP + H+  (cytosol)
   Genes: CHPT1 or CEPT1
   Evidence: PMID 3029085, 6295501

25. HMR_8424, EC 3.1.3.75
   H2O + phosphocholine → choline + Pi  (cytosol)
   Genes: PHOSPHO1

26. HMR_0640, EC 2.3.1.6
   acetyl-CoA + choline → acetylcholine + CoA  (cytosol)
   Genes: CHAT

27. Acetylcholinesterase, EC 3.1.1.7, 3.1.1.8
   acetylcholine + H2O → acetate + choline + H+  (cytosol)
   Genes: ACHE or BCHE

28. HMR_0627, EC 4.1.1.65
   H+ + PS-LD pool → CO2 + PE-LD pool  (cytosol)
   Genes: PISD

29. HMR_0622, EC 2.7.8.29
   PE-LD pool + serine → ethanolamine + PS-LD pool  (cytosol)
   Genes: PTDSS2
   Evidence: PMID 15052332

30. HMR_0647, EC 4.3.1.7
   ethanolamine → acetaldehyde + H+ + NH3  (cytosol)

31. HMR_0648, EC 2.7.1.82
   ATP + ethanolamine → ADP + ethanolamine-phosphate + H+  (cytosol)
   Genes: ETNK2 or CHKA or ETNK1 or CHKB
   Evidence: PMID 216713, 9370318

32. HMR_0649, EC 3.1.3.75
   ethanolamine-phosphate + H2O → ethanolamine + Pi  (cytosol)
   Genes: PHOSPHO1
   Evidence: PMID 14983068

33. HMR_0651, EC 2.7.7.14
   CTP + ethanolamine-phosphate + H+ → CDP-ethanolamine + PPi  (cytosol)
   Genes: PCYT2
   Evidence: PMID 8385107

34. Ethanolaminephosphotransferase, EC 2.7.8.1
   1,2-diacylglycerol-LD-PE pool + CDP-ethanolamine → CMP + H+ + PE-LD pool  (cytosol)
   Genes: SELENOI or CEPT1
   Evidence: PMID 17132865

35. Phospholipase D, EC 3.1.4.4
   H2O + PE-LD pool → ethanolamine + H+ + phosphatidate-LD-PE pool  (cytosol)
   Genes: PLD1 or PLD3 or ENSDLEG00000015728 or ENSDLEG00000015740 or PLD2
   Evidence: PMID 1869526

36. Phosphatidate Phosphatase, EC 3.1.3.4
   H2O + phosphatidate-LD-PE pool → 1,2-diacylglycerol-LD-PE pool + Pi  (cytosol)
   Genes: ENSDLEG00000003909 or LPIN1 or ENSDLEG00000006879 or ENSDLEG00000006883 or PLPP4 or PLPP1 or PLPPR3 or PLPPR4 or LPIN2 or PLPP2 or PLPPR2 or ENSDLEG00000018175 or PLPP3
   Evidence: PMID 8403799, 9370313

37. HMR_0643, EC 3.1.1.4
   H2O + PE-LD pool → 1-acyl-PE pool + H+ + fatty acid pool  (cytosol)
   Genes: PLA2G4F or PLA2G4D or PLA2G4E or PLA2G4B or PLA2G4A or ENSDLEG00000005595 or PLA2G2C or ENSDLEG00000005847 or LOC111163293 or LOC111163292 or LOC111163294 or PLA2G6 or PLA2G12B or PLA2G3 or LOC111183835 or PLA2G1B or PLB1

38. HMR_0644, EC 2.3.1.23
   1-acyl-PE pool + acyl-CoA pool → CoA + PE-LD pool  (cytosol)
   Genes: LPCAT4 or LPCAT1 or LPCAT2 or LPCAT3

39. S-Adenosyl-L-Methionine:Phosphatidylethanolamine N-Methyltransferase, EC 2.1.1.17
   PE-LD pool + SAM → H+ + PE-NME-LD pool + SAH  (cytosol)
   Genes: ENSDLEG00000003900 or PEMT

40. S-Adenosyl-L-Methionine:Phosphatidyl-N-Methylethanolamine N-Methyltransferase, EC 2.1.1.17
   PE-NME-LD pool + SAM → H+ + PPE-NME2-LD pool + SAH  (cytosol)
   Genes: ENSDLEG00000003900 or PEMT
   Evidence: PMID 12431977

41. S-Adenosyl-L-Methionine:Phosphatidyl-N-Dimethylethanolamine N-Methyltransferase, EC 2.1.1.17
   PPE-NME2-LD pool + SAM → H+ + PC-LD pool + SAH  (cytosol)
   Genes: ENSDLEG00000003900 or PEMT
   Evidence: PMID 12431977

42. Phospholipase D, EC 3.1.4.4
   H2O + PC-LD pool → choline + H+ + phosphatidate-LD-PC pool  (cytosol)
   Genes: PLD6 or PLD1 or PLD3 or ENSDLEG00000015728 or ENSDLEG00000015740 or PLD2
   Evidence: PMID 10425394, 10818442, 1869526

43. HMR_0630, EC 3.1.1.4
   H2O + PC-LD pool → 2-lysolecithin pool + H+ + fatty acid pool  (cytosol)
   Genes: PLA2G4F or PLA2G4D or PLA2G4E or PLA2G4B or PLA2G4A or ENSDLEG00000005595 or PLA2G2C or ENSDLEG00000005847 or LOC111163293 or LOC111163292 or LOC111163294 or PLA2G6 or PLA2G12B or PLA2G3 or LOC111183835 or PLA2G1B or PLB1
   Evidence: PMID 11275266, 14744027, 7356635

44. HMR_0632, EC 2.3.1.23
   2-lysolecithin pool + acyl-CoA pool → CoA + PC-LD pool  (cytosol)
   Genes: LPCAT4 or LPCAT1 or LPCAT2 or LPCAT3

45. Phosphatidylcholine:Sterol O-Acyltransferase, EC 2.3.1.43
   cholesterol + PC-LD pool → 2-lysolecithin pool + cholesterol-ester pool  (cytosol)
   Genes: LCAT
   Evidence: PMID 4335615, 4340992, 9829992

46. HMR_0633, EC 3.1.1.5
   2-lysolecithin pool + H2O → H+ + sn-glycerol-3-PC + fatty acid pool  (cytosol)
   Genes: CLCF1 or ASPG or PLA2G15 or LOC111184475 or PLA2G4A or ENSDLEG00000007097 or LYPLA2 or ENSDLEG00000013568 or ENSDLEG00000014006 or LYPLA1 or ENSDLEG00000015212 or PNPLA6 or PLB1

47. HMR_0635, EC 3.1.4.2
   H2O + sn-glycerol-3-PC → choline + H+ + sn-glycerol-3-phosphate  (cytosol)
   Genes: GPCPD1

48. Sn-Glycero-3-Phosphocholine Cholinephosphohydrolase, EC 3.1.4.38
   H2O + sn-glycerol-3-PC → glycerol + H+ + phosphocholine  (cytosol)
   Genes: ENPP6

49. HMR_0450, EC 2.7.1.30
   ATP + glycerol → ADP + H+ + sn-glycerol-3-phosphate  (cytosol)
   Genes: GK5 or ENSDLEG00000016454 or GK or LOC111172100
   Evidence: PMID 15845384, 6316940

50. Glycerophosphocholine Phosphodiesterase, EC 3.1.4.2
   H2O + sn-glycerol-3-PC → choline + H+ + Glycerol 2-Phosphate  (cytosol)
   Genes: GPCPD1
   Evidence: PMID 182119, 3829393

51. HMR_7597
   alkyl-glycerone-3-phosphate + 2 H+ + NADPH + fatty acid pool → 2-acyl-1-alkyl-sn-glycero-3-phosphate + H2O + NADP+  (cytosol)

52. HMR_0645, EC 3.1.1.5
   1-acyl-PE pool + H2O → H+ + sn-glycerol-3-PE + fatty acid pool  (cytosol)
   Genes: CLCF1 or ASPG or PLA2G15 or LOC111184475 or PLA2G4A or ENSDLEG00000007097 or LYPLA2 or ENSDLEG00000013568 or ENSDLEG00000014006 or LYPLA1 or ENSDLEG00000015212 or PNPLA6 or PLB1

53. HMR_0646, EC 3.1.4.2
   H2O + sn-glycerol-3-PE → ethanolamine + H+ + sn-glycerol-3-phosphate  (cytosol)
   Genes: GPCPD1

54. HMR_0615, EC 2.7.8.1
   1,2-diacylglycerol-LD-PS pool + CDP-ethanolamine → CMP + H+ + PE-PS-LD pool  (cytosol)
   Genes: SELENOI or CEPT1
   Evidence: PMID 17132865

55. HMR_0616, EC 4.1.1.65
   CO2 + PE-PS-LD pool → H+ + PS-LD pool  (cytosol)
   Genes: PISD
   Evidence: PMID 15052332, 6859873, 9211308

56. HMR_0660, EC 3.1.4.4
   H2O + PS-LD pool → H+ + phosphatidate-LD-PS pool + serine  (cytosol)
   Genes: PLD1 or PLD3 or ENSDLEG00000015728 or ENSDLEG00000015740 or PLD2
   Evidence: PMID 11182251

57. HMR_0599, EC 3.1.3.4
   H2O + phosphatidate-LD-PS pool → 1,2-diacylglycerol-LD-PS pool + Pi  (cytosol)
   Genes: ENSDLEG00000003909 or LPIN1 or ENSDLEG00000006879 or ENSDLEG00000006883 or PLPP4 or PLPP1 or PLPPR3 or PLPPR4 or LPIN2 or PLPP2 or PLPPR2 or ENSDLEG00000018175 or PLPP3
   Evidence: PMID 8403799, 9370313

58. HMR_4627, EC 2.1.1.103
   ethanolamine-phosphate + SAM → H+ + N-methylethanolamine-phosphate + SAH  (cytosol)
   Genes: CYP27A1
   Evidence: PMID 2403362

59. HMR_4838, EC 2.1.1.103
   N-methylethanolamine-phosphate + SAM → 2 H+ + phosphodimethylethanolamine + SAH  (cytosol)
   Genes: CYP27A1
   Evidence: PMID 2403362

60. HMR_4839, EC 2.1.1.103
   phosphodimethylethanolamine + SAM → phosphocholine + SAH  (cytosol)
   Genes: CYP27A1
   Evidence: PMID 2403362

61. HMR_0590, EC 2.3.1.51
   1-acylglycerol-3P pool + acyl-CoA pool → CoA + phosphatidate-LD-PE pool  (cytosol)
   Genes: MBOAT1 or MBOAT2 or ABHD5 or AGPAT5 or PRKN or AGPAT2 or AGPAT1 or LCLAT1 or AGPAT3
   Evidence: PMID 16620771

62. HMR_0591, EC 2.3.1.51
   1-acylglycerol-3P pool + acyl-CoA pool → CoA + phosphatidate-LD-PS pool  (cytosol)
   Genes: MBOAT1 or MBOAT2 or ABHD5 or AGPAT5 or PRKN or AGPAT2 or AGPAT1 or LCLAT1 or AGPAT3
   Evidence: PMID 16620771

63. HMR_0592, EC 2.3.1.51
   1-acylglycerol-3P pool + acyl-CoA pool → CoA + phosphatidate-LD-PI pool  (cytosol)
   Genes: MBOAT1 or MBOAT2 or ABHD5 or AGPAT5 or PRKN or AGPAT2 or AGPAT1 or LCLAT1 or AGPAT3
   Evidence: PMID 16620771

64. HMR_0600, EC 3.1.3.4
   H2O + phosphatidate-LD-PI pool → 1,2-diacylglycerol-LD-PI pool + Pi  (cytosol)
   Genes: ENSDLEG00000003909 or LPIN1 or ENSDLEG00000006879 or ENSDLEG00000006883 or PLPP4 or PLPP1 or PLPPR3 or PLPPR4 or LPIN2 or PLPP2 or PLPPR2 or ENSDLEG00000018175 or PLPP3
   Evidence: PMID 8403799, 9370313

65. HMR_0607, EC 2.7.7.41
   CDP-diacylglycerol-LD-PI pool + PPi ⇌ CTP + H+ + phosphatidate-LD-PI pool  (cytosol)
   Genes: CDS1 or CDS2
   Evidence: PMID 1330695, 9370329

66. Phosphatidate Cytidylyltransferase, EC 2.7.7.41
   CTP + H+ + phosphatidate-LD-PI pool → CDP-diacylglycerol-LD-PI pool + PPi  (cytosol)
   Genes: CDS1 or CDS2

67. HMR_0610, EC 2.7.8.11
   CDP-diacylglycerol-LD-PI pool + inositol → CMP + H+ + PI pool  (cytosol)
   Genes: CDIPT or ENSDLEG00000021295
   Evidence: PMID 9370331

68. 1-Acylglycerol-3-Phosphate O-Acyltransferase, EC 2.3.1.51
   1-acylglycerol-3P pool + acyl-CoA pool → CoA + phosphatidate-LD-SM pool  (cytosol)
   Genes: MBOAT1 or MBOAT2 or ABHD5 or AGPAT5 or PRKN or AGPAT2 or AGPAT1 or LCLAT1 or AGPAT3
   Evidence: PMID 16620771

69. Phosphatidate Phosphatase, EC 3.1.3.4
   H2O + phosphatidate-LD-SM pool → 1,2-diacylglycerol-LD-SM pool + Pi  (cytosol)
   Genes: ENSDLEG00000003909 or LPIN1 or ENSDLEG00000006879 or ENSDLEG00000006883 or PLPP4 or PLPP1 or PLPPR3 or PLPPR4 or LPIN2 or PLPP2 or PLPPR2 or ENSDLEG00000018175 or PLPP3
   Evidence: PMID 8403799, 9370313

70. HMR_0594, EC 2.3.1.51
   1-acylglycerol-3P-bile-PC pool + acyl-CoA-bile-PC pool → CoA + phosphatidate-bile-PC pool  (cytosol)
   Genes: MBOAT1 or MBOAT2 or ABHD5 or AGPAT5 or PRKN or AGPAT2 or AGPAT1 or LCLAT1 or AGPAT3
   Evidence: PMID 16620771

71. HMR_0602, EC 3.1.3.4
   H2O + phosphatidate-bile-PC pool → 1,2-diacylglycerol-bile-PC pool + Pi  (cytosol)
   Genes: ENSDLEG00000003909 or LPIN1 or ENSDLEG00000006879 or ENSDLEG00000006883 or PLPP4 or PLPP1 or PLPPR3 or PLPPR4 or LPIN2 or PLPP2 or PLPPR2 or ENSDLEG00000018175 or PLPP3
   Evidence: PMID 15258914, 17463059

72. HMR_0613, EC 2.7.8.11
   CDP-diacylglycerol-LD-PI pool + inositol → CMP + H+ + PI pool  (endoplasmic reticulum)
   Genes: CDIPT or ENSDLEG00000021295
   Evidence: PMID 9370331

73. HMR_7591, EC 1.1.1.2
   NADP+ + 1-acylglycerol-3P pool ⇌ acylglycerone-phosphate + H+ + NADPH  (cytosol)
   Genes: ENSDLEG00000012643 or AKR1A1
   Evidence: PMID 7669785

74. HMR_7594, EC 2.5.1.26
   acylglycerone-phosphate + Hydroxy Alkyl Chain → alkyl-glycerone-3-phosphate + H+ + fatty acid pool  (peroxisome)
   Genes: AGPS

75. HMR_7601, EC 1.14.99.19
   1-alkyl-2-acylglycerophosphoethanolamine + H+ + NADPH + O2 → 2 H2O + NADP+ + O-1-alk-1-enyl-2-acyl-sn-glycero-3-phosphoethanolamine  (cytosol)

76. HMR_7612, EC 3.1.1.47
   2-acetyl-1-alkyl-sn-glycero-3-phosphocholine + H2O → 1-organyl-2-lyso-sn-glycero-3-phosphocholine + acetate + H+  (extracellular)
   Genes: PLA2G7

77. ATP:Glycerone Phosphotransferase, EC 2.7.1.29
   ATP + glycerone → ADP + DHAP + H+  (extracellular)
   Genes: TKFC

78. HMR_8362, EC 2.3.1.6
   acetylcholine + CoA ⇌ acetyl-CoA + choline  (nucleus)
   Genes: CHAT

79. HMR_8421, EC 3.1.1.7, 3.1.1.8
   acetylcholine + H2O → acetate + choline + H+  (extracellular)
   Genes: ACHE or BCHE

80. HMR_8519, EC 3.1.1.47
   2-acetyl-1-alkyl-sn-glycero-3-phosphocholine + H2O → 1-alkyl-2-lysoglycerol-3-phosphocholine + acetate + H+  (extracellular)
   Genes: PLA2G7

81. HMR_8522
   1-radyl-2-acyl-sn-glycero-3-phosphocholine + H2O → 1-alkyl-2-lysoglycerol-3-phosphocholine + H+ + fatty acid pool  (cytosol)

82. HMR_8521
   1-alkyl-2-lysoglycerol-3-phosphocholine + acetyl-CoA → 2-acetyl-1-alkyl-sn-glycero-3-phosphocholine + CoA  (cytosol)
   Genes: LPCAT4 or LPCAT1 or LPCAT2

83. HMR_7611, EC 3.1.1.47
   2-acetyl-1-alkyl-sn-glycero-3-phosphocholine + H2O → 1-organyl-2-lyso-sn-glycero-3-phosphocholine + acetate + H+  (cytosol)
   Genes: ASPG or PAFAH1B3 or PAFAH2 or PAFAH1B2 or PAFAH1B1

84. HMR_7613, EC 2.3.1.67
   1-organyl-2-lyso-sn-glycero-3-phosphocholine + acetyl-CoA → 2-acetyl-1-alkyl-sn-glycero-3-phosphocholine + CoA  (cytosol)
   Genes: LPCAT1 or LPCAT2

85. HMR_8518, EC 3.1.1.47
   2-acetyl-1-alkyl-sn-glycero-3-phosphocholine + H2O → 1-alkyl-2-lysoglycerol-3-phosphocholine + acetate + H+  (cytosol)
   Genes: ASPG or PAFAH1B3 or PAFAH2 or PAFAH1B2 or PAFAH1B1

86. RE3378C, EC 1.14.14.1
   1-alkyl-2-lysoglycerol-3-phosphocholine + H2O → choline + H+ + 1-Alkyl-Sn-Glycerol 3-Phosphate  (cytosol)

87. RE3039C
   acetyl-CoA + 1-Alkyl-Sn-Glycerol 3-Phosphate ⇌ CoA + 1-Alkyl-2-Acetyl-Sn-Glycerol 3-Phosphate  (cytosol)

88. Alkylacetylglycerophosphatase, EC 3.1.3.59
   H2O + 1-Alkyl-2-Acetyl-Sn-Glycerol 3-Phosphate ⇌ 1-alkyl-2-acetyl-sn-glycerol + Pi  (cytosol)
   Evidence: PMID 8786821

89. HMR_8523, EC 3.1.4.4
   H2O + PC-LD pool → choline + H+ + phosphatidate-LD-PC pool  (Golgi apparatus)
   Genes: PLD1 or PLD3 or ENSDLEG00000015728 or ENSDLEG00000015740 or PLD2

90. Phosphatidate Cytidylyltransferase, EC 2.7.7.41
   CTP + H+ + phosphatidate-LD-PI pool → PPi + CDP-diacylglycerol-LD-PI pool  (mitochondria)
   Genes: CDS1 or CDS2

91. Diacylglycerol Phosphate Kinase (Homo Sapiens), EC 2.7.1.107
   1,2-diacylglycerol-LD-TAG pool + ATP ⇌ ADP + H+ + phosphatidate-LD-TAG pool  (nucleus)
   Genes: DGKZ or DGKI or ENSDLEG00000021340

92. Phosphatidylethanolamine N-Methyltransferase, EC 2.1.1.17
   PE-LD pool + 3 SAM → 3 H+ + PC-LD pool + 3 SAH  (endoplasmic reticulum)
   Genes: ENSDLEG00000003900 or PEMT
   Evidence: PMID 9989271

93. HMR_8525, EC 3.1.4.4
   H2O + PC-LD pool → choline + H+ + phosphatidate-LD-PC pool  (endoplasmic reticulum)
   Genes: PLD1 or PLD3 or ENSDLEG00000015728 or ENSDLEG00000015740 or PLD2

94. Phosphatidylserine Decarboxylase, EC 4.1.1.65
   H+ + PS-LD pool → CO2 + PE-LD pool  (mitochondria)
   Genes: PISD
   Evidence: PMID 15052331, 9370338

95. Phosphatidylethanolamine N-Methyltransferase, EC 2.1.1.17
   PE-LD pool + 3 SAM → 3 H+ + 3 SAH + PC-LD pool  (mitochondria)
   Genes: ENSDLEG00000003900 or PEMT
   Evidence: PMID 9989271

96. Choline Phosphatase, EC 3.1.4.4
   H2O + PC-LD pool → choline + H+ + phosphatidate-LD-PC pool  (mitochondria)
   Genes: PLD1
   Evidence: PMID 11481335, 8530346

97. Phosphatidylethanolamine N-Methyltransferase, EC 2.1.1.17
   SAM + Phosphatidyl-N-Methylethanolamine → 2 H+ + SAH + Phosphatidyl-N-Dimethylethanolamine  (mitochondria)
   Genes: ENSDLEG00000003900 or PEMT
   Evidence: PMID 12431977

98. Phosphatidylethanolamine N-Methyltransferase, EC 2.1.1.17
   SAM + Phosphatidyl-N-Dimethylethanolamine → SAH + PC-LD pool  (mitochondria)
   Genes: ENSDLEG00000003900 or PEMT
   Evidence: PMID 12431977

99. Phosphatidylethanolamine N-Methyltransferase, EC 2.1.1.17
   SAM + Phosphatidyl-N-Methylethanolamine → 2 H+ + SAH + Phosphatidyl-N-Dimethylethanolamine  (endoplasmic reticulum)
   Genes: ENSDLEG00000003900 or PEMT
   Evidence: PMID 12431977

100. Phosphatidylethanolamine N-Methyltransferase, EC 2.1.1.17
   SAM + Phosphatidyl-N-Dimethylethanolamine → PC-LD pool + SAH  (endoplasmic reticulum)
   Genes: ENSDLEG00000003900 or PEMT
   Evidence: PMID 12431977

101. Alcohol Dehydrogenase (NADP+), EC 1.1.1.2
   H+ + NADPH + 1-Acylglycerone 3-Phosphate → NADP+ + Lysophosphatidic Acid  (cytosol)
   Genes: ENSDLEG00000012643 or AKR1A1
   Evidence: PMID 7669785

102. Alcohol Dehydrogenase (NADP+), EC 1.1.1.2
   alkyl-glycerone-3-phosphate + H+ + NADPH → NADP+ + 1-Alkyl-Sn-Glycerol 3-Phosphate  (cytosol)
   Genes: ENSDLEG00000012643 or AKR1A1
   Evidence: PMID 3615425

103. Phospholipase D, EC 3.1.4.4
   H2O + PS-LD pool → H+ + serine + phosphatidate-LD-PS pool  (Golgi apparatus)
   Genes: PLD1
   Evidence: PMID 11182251

104. Phospholipase D, EC 3.1.4.4
   H2O + PS-LD pool → H+ + serine + phosphatidate-LD-PS pool  (endoplasmic reticulum)
   Genes: PLD1
   Evidence: PMID 11182251

105. Secretion of VLDL
   Very Low Density Lipoprotein [cytosol] → Very Low Density Lipoprotein [extracellular]

106. Secretion of Chylomicron
   Chylomicron Lipoprotein [cytosol] → Chylomicron Lipoprotein [extracellular]

Genes: GK5, ENSDLEG00000016454, GK, LOC111172100, CHPT1, CEPT1, GPD1, GPD1L, GPD2, ADPRM, LOC111187451, GPAT4, GPAM, GPAT3, MBOAT1, MBOAT2, ABHD5, AGPAT5, PRKN, AGPAT2, AGPAT1, LCLAT1, AGPAT3, CDS1, CDS2, PGS1, CRLS1, ENSDLEG00000003909, LPIN1, ENSDLEG00000006879, ENSDLEG00000006883, PLPP4, PLPP1, PLPPR3, PLPPR4, LPIN2, PLPP2, PLPPR2, ENSDLEG00000018175, PLPP3, CDIPT, ENSDLEG00000021295, SELENOI, PISD, PTDSS2, PTDSS1, PLD6, PLD1, PLD3, ENSDLEG00000015728, ENSDLEG00000015740, PLD2, PLA2G4F, PLA2G4D, PLA2G4E, PLA2G4B, PLA2G4A, ENSDLEG00000005595, PLA2G2C, ENSDLEG00000005847, LOC111163293, LOC111163292, LOC111163294, PLA2G6, PLA2G12B, PLA2G3, LOC111183835, PLA2G1B, PLB1, LPCAT4, LPCAT1, LPCAT2, LPCAT3, CLCF1, ASPG, PLA2G15, LOC111184475, ENSDLEG00000007097, LYPLA2, ENSDLEG00000013568, ENSDLEG00000014006, LYPLA1, ENSDLEG00000015212, PNPLA6, LCAT, GPCPD1, CHKA, CHKB, PCYT1B, PCYT1A, CHAT, ACHE, BCHE, ETNK2, ETNK1, PHOSPHO1, PCYT2, ENSDLEG00000003900, PEMT, CYP27A1, ENSDLEG00000012643, AKR1A1, AGPS, PAFAH1B3, PAFAH2, PAFAH1B2, PAFAH1B1, PLA2G7, TKFC, ENPP6, ALPI, ALPL, DGKZ, DGKI, ENSDLEG00000021340, PTPMT1

Subsystem: Glycerophospholipid metabolism